Vesicle trafficking > multi-pathway trafficking regulation > vesicle tethering > RAB5-RAB7-dependent pathway > RAB5 plant-specific effector (PUF2)
Arabidopsis thaliana, MapMan bin assignment (MapMan store resource 532)

Identifier: 22.5.2.5.4
Parent bin: Vesicle trafficking > multi-pathway trafficking regulation > vesicle tethering > RAB5-RAB7-dependent pathway

Genes assigned to this bin (1):
- AT1G24560 (paramyosin)
